Cobalamine/B12 biosynthesis in Desulfolithobacter dissulfuricans GF1

Genome GCF_025998535.1 (Thermodesulfobacteriota); 17 of 24 orthologous groups present.

- CysG, Uroporphyrinogen-III C-methyltransferase (COG0007; EC 2.1.1.107): GF1_RS01045 (WP_267927773.1, 521 aa)
  uroporphyrinogen III + 2 S-adenosyl-L-methionine = precorrin-2 + 2 S-adenosyl-L-homocysteine + H(+)
- CobF, Precorrin-2 methylase (COG2243; EC 2.1.1.130): GF1_RS12935 (WP_267926967.1, 270 aa)
  precorrin-2 + S-adenosyl-L-methionine = precorrin-3A + S-adenosyl-L-homocysteine + H(+)
- CobJ, Precorrin-3B methylase (COG1010; EC 2.1.1.131): GF1_RS00095 (WP_267927596.1, 250 aa)
  precorrin-3B + S-adenosyl-L-methionine = precorrin-4 + S-adenosyl-L-homocysteine + 3 H(+)
- CobM, Precorrin-4 methylase (COG2875; EC 2.1.1.133;EC 2.1.1.271): GF1_RS12930 (WP_267926966.1, 254 aa)
  precorrin-4 + S-adenosyl-L-methionine = precorrin-5 + S-adenosyl-L-homocysteine; Co-precorrin-4 + S-adenosyl-L-methionine = Co-precorrin-5A + S-adenosyl-L-homocysteine + H(+)
- CobL, Precorrin-6B methylase 1 (COG2241; EC 2.1.1.132): GF1_RS12940 (WP_267926968.1, 432 aa)
  precorrin-6B + 2 S-adenosyl-L-methionine = precorrin-8X + 2 S-adenosyl-L-homocysteine + CO2 + 3 H(+)
- CobL, Precorrin-6B methylase 2 (COG2242; EC 2.1.1.132): GF1_RS12940 (WP_267926968.1, 432 aa)
  precorrin-6B + 2 S-adenosyl-L-methionine = precorrin-8X + 2 S-adenosyl-L-homocysteine + CO2 + 3 H(+)
- CobH, Precorrin-8X methylmutase CbiC/CobH (COG2082; EC 5.4.99.61): GF1_RS12950 (WP_267926970.1, 218 aa)
  precorrin-8X + 3 H(+) = hydrogenobyrinate
- CobB, Cobyrinic acid a,c-diamide synthase (COG1797; EC 6.3.5.9;EC6.3.5.11): GF1_RS09370 (WP_267926270.1, 464 aa), GF1_RS12955 (WP_267926971.1, 392 aa), GF1_RS12960 (WP_267926972.1, 88 aa)
  hydrogenobyrinate + 2 L-glutamine + 2 ATP + 2 H2O = hydrogenobyrinate a,c-diamide + 2 L-glutamate + 2 ADP + 2 phosphate + 2 H(+); cob(II)yrinate + 2 L-glutamine + 2 ATP + 2 H2O = cob(II)yrinate a,c diamide + 2 L-glutamate + 2 ADP + 2 phosphate + 2 H(+)
- BtuR, ATP:corrinoid adenosyltransferase (COG2109; EC 2.5.1.17): GF1_RS07830 (WP_267929071.1, 179 aa)
  (1) 2 cob(II)alamin + reduced [electron-transfer flavoprotein] + 2 ATP = 2 adenosylcob(III)alamin + 2 triphosphate + oxidized [electron-transfer flavoprotein] + 3 H(+). (2) 2 cob(II)yrinate a,c diamide + reduced [electron-transfer flavoprotein] + 2 ATP = 2 adenosylcob(III)yrinate a,c-diamide + 2 triphosphate + oxidized [electron-transfer flavoprotein] + 3 H(+)
- CobQ, Cobyric acid synthase (COG1492; EC 6.3.5.10): GF1_RS07590 (WP_267929029.1, 556 aa)
  adenosylcob(III)yrinate a,c-diamide + 4 L-glutamine + 4 ATP + 4 H2O = adenosylcob(III)yrate + 4 L-glutamate + 4 ADP + 4 phosphate + 4 H(+)
- CbiB, Cobalamin biosynthesis protein CobD/CbiB (COG1270; EC 6.3.1.10): GF1_RS07585 (WP_267929028.1, 334 aa)
  (1) (R)-1-aminopropan-2-yl phosphate + adenosylcob(III)yrate + ATP = adenosylcob(III)inamide phosphate + ADP + phosphate + H(+). (2) (R)-1-aminopropan-2-ol + adenosylcob(III)yrate + ATP = adenosylcob(III)inamide + ADP + phosphate + H(+)
- CobU, Adenosyl cobinamide kinase/adenosyl cobinamide phosphate guanylyltransferase (COG2087; EC 2.7.7.62;EC 2.7.1.156): GF1_RS07615 (WP_267929033.1, 179 aa)
  adenosylcob(III)inamide phosphate + GTP + H(+) = adenosylcob(III)inamide-GDP + diphosphate; (1) adenosylcob(III)inamide + GTP = adenosylcob(III)inamide phosphate + GDP + H(+). (2) adenosylcob(III)inamide + ATP = adenosylcob(III)inamide phosphate + ADP + H(+)
- CobS, Cobalamin synthase CobS (adenosylcobinamide-GDP ribazoletransferase) (COG0368; EC 2.7.8.26): GF1_RS07600 (WP_267929031.1, 247 aa)
  (1) alpha-ribazole + adenosylcob(III)inamide-GDP = adenosylcob(III)alamin + GMP + H(+). (2) alpha-ribazole 5'-phosphate + adenosylcob(III)inamide-GDP = adenosylcob(III)alamin 5'-phosphate + GMP + H(+)
- CbiK, Cobalamin biosynthesis protein CbiK, Co2+ chelatase (COG4822; EC 4.99.1.3): GF1_RS12980 (WP_267926976.1, 329 aa)
  (1) Co-sirohydrochlorin + 2 H(+) = sirohydrochlorin + Co(2+). (2) Co-precorrin-2 + 3 H(+) = precorrin-2 + Co(2+)
- CbiG, Cobalt-precorrin 5A hydrolase (COG2073; EC 3.7.1.12): GF1_RS12925 (WP_267926965.1, 329 aa)
  Co-precorrin-5A + H2O = Co-precorrin-5B + acetaldehyde + H(+)
- CbiD, Cobalt-precorrin-5B methyltransferase (COG1903; EC 2.1.1.195): GF1_RS12945 (WP_267926969.1, 384 aa)
  Co-precorrin-5B + S-adenosyl-L-methionine = Co-precorrin-6A + S-adenosyl-L-homocysteine
- CobT, NaMN:DMB phosphoribosyltransferase (COG2038; EC 2.4.2.21): GF1_RS07605 (WP_267929032.1, 367 aa)
  5,6-dimethylbenzimidazole + nicotinate beta-D-ribonucleotide = alpha-ribazole 5'-phosphate + nicotinate + H(+)
Not found in this genome: CobK (COG2099), CobN (COG1429), CobT2 (COG4547), PduO (COG2096), CobY (COG2266), SirB (COG2138), CbiZ (COG1865)
